A KEGG organism pathway
Organism: Capricornis sumatraensis (Sumatran serow) (Eukaryotes > Animals > Mammals > Artiodactyla)
The steps and any description are KEGG's general ones. This genome's genes are matched to them by orthology.

Interactions and regulation (reference wiring, genes placed by orthology):
Key: -> activation, -| inhibition, => induced expression, =| repressed expression, --- binding, -+- dissociation, ..> indirect effect, -/- lost interaction, ... state change.
L-Glutamate is linked to GRM1/GRM5, GRM2 group (GRM2, GRM3, GRM4, GRM6, GRM7, GRM8), GRIN3A group (GRIN3A, GRIN3B, GRIN1, GRIN2A, GRIN2B, GRIN2C, GRIN2D), GRIA1 group (GRIA1, GRIA2, GRIA3, GRIA4), GRIK1 group (GRIK1, GRIK2, GRIK3, GRIK4, GRIK5) and SLC1A2 group (SLC1A2, SLC1A3, SLC1A6, SLC1A7) (relation type not given)
GRM1/GRM5 -> GNAQ; GNAS/138091473 [GNAS]
GNAQ -> PLCB2 group (PLCB2, PLCB3, PLCB1, PLCB4)
PLCB2 group is linked to PRKCA/PRKCB/PRKCG via Diacylglycerol
GNAS/138091473 [GNAS] -> ADCY1 group (ADCY1, ADCY2, ADCY3, ADCY5, ADCY6, ADCY7, ADCY8, ADCY9, ADCY4)
ADCY1 group is linked to PRKACB/PRKACA via 3',5'-Cyclic AMP
GRM2 group -> GNB5 group (GNB5, GNAI3, GNAI1, GNAI2, GNAO1, GNB1, GNB2, GNG3, GNG4, GNG5, GNG7, GNG10, GNG11, GNGT1, GNGT2, GNG13, GNG12, GNG14, GNG8)
GNB5 group -| ADCY2 group (ADCY1, ADCY2, ADCY3, ADCY5, ADCY6, ADCY7, ADCY8, ADCY9, ADCY4, GABRR3, GABRR1, GABRR2)
Calcium cation/Sodium cation is linked to GRIN3A group (relation type not given)
Sodium cation is linked to GRIA1 group (relation type not given)
L-Adrenaline/L-Noradrenaline is linked to ADRA1D/ADRA1B/ADRA1A, ADRB1/ADRB2, ADRA2A/ADRA2B/ADRA2C and SLC6A2 (relation type not given)
ADRA1D/ADRA1B/ADRA1A -> GNA11/GNAQ
GNA11/GNAQ -> PLCB2 group
ADRA2A/ADRA2B/ADRA2C -> GNB5 group
GNB5 group -| ADCY1 group
ADRB1/ADRB2 -> GNAS/138091473 [GNAS]
L-Adrenaline/L-Noradrenaline is linked to SLC18A2/SLC18A1 (relation type not given)
Sodium cation/Calcium cation is linked to GRIK1 group (relation type not given)
L-Glutamate is linked to SLC17A8/SLC17A6/SLC17A7 (relation type not given)
Histamine is linked to HRH1, HRH2 and HRH3 (relation type not given)
HRH3 -> GNB5 group
HRH2 -> GNAS/138091473 [GNAS]
HRH1 -> GNA11/GNAQ
Histamine is linked to SLC18A2/SLC18A1 (relation type not given)
4-Aminobutanoate is linked to GABBR1/GABBR2, GABRR3 group (GABRR3, GABRR1, GABRR2, GABRA3, GABRA2, GABRA4, GABRA6, GABRA1, GABRA5, GABRB1, GABRB2, GABRB3, GABRD, GABRE, GABRG1, GABRG2, GABRG3, GABRP, GABRQ) and SLC6A1 group (SLC6A1, SLC6A11, SLC6A12, SLC6A13) (relation type not given)
GABBR1/GABBR2 -> GNB5 group
Glycine is linked to GLRA1/GLRB/GLRA3 and SLC6A9/SLC6A5/138091401 [SLC6A5_9] (relation type not given)
Cl- is linked to GLRA1/GLRB/GLRA3 (relation type not given)
4-Aminobutanoate is linked to SLC32A1 (relation type not given)
ATP/ADP/UTP is linked to P2RY1 group (P2RY1, P2RY2, P2RY4, P2RY11) (relation type not given)
P2RY1 group -> GNA11/GNAQ
ATP is linked to P2RY11 (relation type not given)
P2RY11 -> GNAS/138091473 [GNAS]
Acetylcholine is linked to CHRM1/CHRM3/CHRM5, CHRM2/CHRM4 and CHRNA3 group (CHRNA3, CHRNA4, CHRNB2, CHRNB4, CHRNA6, 138095305 [CHRNA7]) (relation type not given)
CHRM2/CHRM4 -> GNB5 group
CHRM1/CHRM3/CHRM5 -> GNA11/GNAQ
Glycine is linked to SLC32A1 (relation type not given)
ADP/UDP-glucose is linked to P2RY13/P2RY12 (relation type not given)
P2RY13/P2RY12 -> GNB5 group
ATP is linked to P2RX2 group (P2RX2, P2RX3, P2RX4, P2RX5, P2RX6) (relation type not given)
ATP is linked to ADORA1/ADORA3 (relation type not given)
ADORA1/ADORA3 -> GNAS/138091473 [GNAS]
Adenosine is linked to ADORA2A/ADORA2B (relation type not given)
ADORA2A/ADORA2B -> GNB5 group
Sodium cation/Calcium cation is linked to P2RX2 group (relation type not given)
ACHE is linked to CHAT via Choline
CHAT is linked to SLC18A3 via Acetylcholine
Sodium cation/Calcium cation is linked to CHRNA3 group (relation type not given)
POMC -> MC3R/MC4R
MC3R/MC4R -> GNAS/138091473 [GNAS]
Dopamine is linked to DRD1, DRD5, DRD2/DRD3/DRD4 and SLC6A3 (relation type not given)
DRD1 -> GNAQ
DRD2/DRD3/DRD4 -> GNB5 group
GNB5 group -| ADCY5
DRD5 -> GNAL/GNAS/138091473 [GNAS]
GNAL/GNAS/138091473 [GNAS] -> ADCY5
ADCY5 is linked to PRKACB/PRKACA via 3',5'-Cyclic AMP
Dopamine is linked to SLC18A2/SLC18A1 (relation type not given)
AGRP -| MC3R/MC4R
POMC -> OGFRL1 group (OGFRL1, OGFR, OPRD1, OPRK1, OPRL1, OPRM1)
OGFRL1 group -> GNB5 group
PDYN -> OGFRL1 group
TAC4/TAC1 -> TACR1
TACR1 -> GNA11/GNAQ
Serotonin is linked to HTR2C/HTR2B/HTR2A, HTR4/HTR6/HTR7, HTR1D group (HTR1D, HTR1F, HTR1B, HTR1E, HTR1A, HTR5A, 138077137 [HTR5]), HTR3A/138076521 [HTR3] and SLC6A4 (relation type not given)
HTR1D group -> GNB5 group
HTR4/HTR6/HTR7 -> GNAS/138091473 [GNAS]
HTR2C/HTR2B/HTR2A -> GNA11/GNAQ
TAC1 -> TACR2
TACR2 -> GNA11/GNAQ
TAC3 -> TACR3
TACR3 -> GNA11/GNAQ
Sodium cation is linked to HTR3A/138076521 [HTR3] (relation type not given)
Serotonin is linked to SLC18A2/SLC18A1 (relation type not given)

Genes:
CHAT (138087725): choline O-acetyltransferase [K00623; EC 2.3.1.6]
ACHE (138076926): acetylcholinesterase [K01049; EC 3.1.1.7]
PRKCA (138084383): classical protein kinase C alpha type [K02677; EC 2.7.11.13]
CHRM1 (138084233): muscarinic acetylcholine receptor M1 [K04129]
CHRM2 (138080221): muscarinic acetylcholine receptor M2 [K04130]
CHRM3 (138087524): muscarinic acetylcholine receptor M3 [K04131]
CHRM4 (138093045): muscarinic acetylcholine receptor M4 [K04132]
CHRM5 (138074195): muscarinic acetylcholine receptor M5 [K04133]
ADRA1A (138080969): adrenergic receptor alpha-1A [K04135]
ADRA1B (138085786): adrenergic receptor alpha-1B [K04136]
ADRA1D (138091615): adrenergic receptor alpha-1D [K04137]
ADRA2A (138070468): adrenergic receptor alpha-2A [K04138]
ADRA2B (138080303): adrenergic receptor alpha-2B [K04139]
ADRA2C (138082186): adrenergic receptor alpha-2C [K04140]
ADRB1 (138070463): adrenergic receptor beta-1 [K04141]
ADRB2 (138086383): adrenergic receptor beta-2 [K04142]
DRD1 (138074062): dopamine receptor D1 [K04144]
DRD2 (138092573): dopamine receptor D2 [K04145]
DRD3 (138084583): dopamine receptor D3 [K04146]
DRD4 (138084570): dopamine receptor D4 [K04147]
HRH1 (138086896): histamine receptor H1 [K04149]
HRH2 (138095743): histamine receptor H2 [K04150]
HRH3 (138091736): histamine receptor H3 [K04151]
HTR1D (138076894): 5-hydroxytryptamine receptor 1 [K04153]
HTR1F (138086904): 5-hydroxytryptamine receptor 1 [K04153]
HTR1B (138089838): 5-hydroxytryptamine receptor 1 [K04153]
HTR1E (138089903): 5-hydroxytryptamine receptor 1 [K04153]
HTR1A (138094647): 5-hydroxytryptamine receptor 1 [K04153]
HTR2C (138071284): 5-hydroxytryptamine receptor 2 [K04157]
HTR2B (138076921): 5-hydroxytryptamine receptor 2 [K04157]
HTR2A (138089253): 5-hydroxytryptamine receptor 2 [K04157]
HTR4 (138086330): 5-hydroxytryptamine receptor 4 [K04160]
138077137: 5-hydroxytryptamine receptor 5 [K04161]
HTR5A (138079630): 5-hydroxytryptamine receptor 5 [K04161]
HTR6 (138077184): 5-hydroxytryptamine receptor 6 [K04162]
HTR7 (138070475): 5-hydroxytryptamine receptor 7 [K04163]
MC3R (138091756): melanocortin 3 receptor [K04201]
MC4R (138097674): melanocortin 4 receptor [K04202]
OPRD1 (138075998): delta-type opioid receptor [K04213]
OPRK1 (138088485): kappa-type opioid receptor [K04214]
OPRM1 (138089613): mu-type opioid receptor [K04215]
OPRL1 (138091342): nociceptin receptor [K04216]
TACR1 (138084002): tachykinin receptor 1 [K04222]
TACR2 (138087617): tachykinin receptor 2 [K04223]
TACR3 (138082076): tachykinin receptor 3 [K04224]
ADORA1 (138090812): adenosine receptor A1 [K04265]
ADORA2A (138093816): adenosine receptor A2a [K04266]
ADORA2B (138083008): adenosine receptor A2b [K04267]
ADORA3 (138073503): adenosine receptor A3 [K04268]
P2RY2 (138092869): P2Y purinoceptor 2 [K04269]
P2RY1 (138085883): P2Y purinoceptor 1 [K04270]
P2RY4 (138070662): P2Y purinoceptor 4 [K04271]
P2RY12 (138089471): P2Y purinoceptor 12 [K04298]
PRKACB (138071678): protein kinase A [K04345; EC 2.7.11.11]
PRKACA (138085928): protein kinase A [K04345; EC 2.7.11.11]
GNG12 (138072746): guanine nucleotide-binding protein G(I)/G(S)/G(O) subunit gamma-12 [K04347]
GNG14 (138086535): guanine nucleotide-binding protein G(I)/G(S)/G(O) subunit gamma-12 [K04347]
GNAO1 (138097169): guanine nucleotide-binding protein G(o) subunit alpha [K04534]
GNB1 (138090851): guanine nucleotide-binding protein G(I)/G(S)/G(T) subunit beta-1 [K04536]
GNB2 (138075633): guanine nucleotide-binding protein G(I)/G(S)/G(T) subunit beta-2 [K04537]
GNB5 (138072712): guanine nucleotide-binding protein subunit beta-5 [K04539]
GNG3 (138084443): guanine nucleotide-binding protein G(I)/G(S)/G(O) subunit gamma-3 [K04540]
GNG4 (138087619): guanine nucleotide-binding protein G(I)/G(S)/G(O) subunit gamma-4 [K04541]
GNG5 (138073295): guanine nucleotide-binding protein G(I)/G(S)/G(O) subunit gamma-5 [K04542]
GNG7 (138086419): guanine nucleotide-binding protein G(I)/G(S)/G(O) subunit gamma-7 [K04543]
GNG8 (138097153): guanine nucleotide-binding protein G(I)/G(S)/G(O) subunit gamma-8 [K04544]
GNG10 (138080834): guanine nucleotide-binding protein G(I)/G(S)/G(O) subunit gamma-10 [K04545]
GNG11 (138079971): guanine nucleotide-binding protein G(I)/G(S)/G(O) subunit gamma-11 [K04546]
GNG13 (138077111): guanine nucleotide-binding protein G(I)/G(S)/G(O) subunit gamma-13 [K04547]
GNGT1 (138080145): guanine nucleotide-binding protein G(T) subunit gamma-T1 [K04548]
GNGT2 (138084030): guanine nucleotide-binding protein G(I)/G(S)/G(O) subunit gamma-T2 [K04549]
GRM1 (138089695): metabotropic glutamate receptor 1 [K04603]
GRM5 (138084021): metabotropic glutamate receptor 5 [K04604]
GRM2 (138087442): metabotropic glutamate receptor 2 [K04605]
GRM3 (138080141): metabotropic glutamate receptor 3 [K04606]
GRM4 (138069255): metabotropic glutamate receptor 4 [K04607]
GRM6 (138085557): metabotropic glutamate receptor 6 [K04608]
GRM7 (138087167): metabotropic glutamate receptor 7 [K04609]
GRM8 (138079910): metabotropic glutamate receptor 8 [K04610]
GABBR1 (138069687): gamma-aminobutyric acid type B receptor [K04615]
GABBR2 (138081236): gamma-aminobutyric acid type B receptor [K04615]
GNAI3 (138073185): guanine nucleotide-binding protein G(i) subunit alpha [K04630]
GNAI1 (138080483): guanine nucleotide-binding protein G(i) subunit alpha [K04630]
GNAI2 (138087294): guanine nucleotide-binding protein G(i) subunit alpha [K04630]
GNAS (138091471): guanine nucleotide-binding protein G(s) subunit alpha [K04632]
138091473: guanine nucleotide-binding protein G(s) subunit alpha [K04632]
GNAL (138097513): guanine nucleotide-binding protein G(olf) subunit alpha [K04633]
GNAQ (138080830): guanine nucleotide-binding protein G(q) subunit alpha [K04634]
GNA11 (138086072): guanine nucleotide-binding protein subunit alpha-11 [K04635]
CHRNA3 (138094920): nicotinic acetylcholine receptor alpha-3 [K04805]
CHRNA4 (138091370): nicotinic acetylcholine receptor alpha-4 [K04806]
CHRNA6 (138078142): nicotinic acetylcholine receptor alpha-6 [K04808]
138095305: nicotinic acetylcholine receptor alpha-7 [K04809]
CHRNB2 (138073578): nicotinic acetylcholine receptor beta-2 [K04813]
CHRNB4 (138095351): nicotinic acetylcholine receptor beta-4 [K04815]
138076521: 5-hydroxytryptamine receptor 3C-like [K04819]
HTR3A (138092679): 5-hydroxytryptamine receptor 3A isoform X1 [K04819]
SLC6A1 (138087185): solute carrier family 6 (neurotransmitter transporter, GABA) member 1 [K05034]
SLC6A2 (138096315): solute carrier family 6 (neurotransmitter transporter, noradrenalin) member 2 [K05035]
SLC6A3 (138094546): solute carrier family 6 (neurotransmitter transporter, dopamine) member 3 [K05036]
SLC6A4 (138084117): solute carrier family 6 (neurotransmitter transporter, serotonin) member 4 [K05037]
SLC6A9 (138072634): solute carrier family 6 (neurotransmitter transporter, glycine) member 5/9 [K05038]
SLC6A5 (138083256): solute carrier family 6 (neurotransmitter transporter, glycine) member 5/9 [K05038]
138091401: solute carrier family 6 (neurotransmitter transporter, glycine) member 5/9 [K05038]
SLC6A11 (138087614): solute carrier family 6 (neurotransmitter transporter, GABA) member 11 [K05044]
SLC6A12 (138078790): solute carrier family 6 (neurotransmitter transporter, betaine/GABA) member 12 [K05045]
SLC6A13 (138077708): solute carrier family 6 (neurotransmitter transporter, GABA) member 13 [K05046]
GABRA3 (138070925): gamma-aminobutyric acid receptor subunit alpha [K05175]
GABRA2 (138081936): gamma-aminobutyric acid receptor subunit alpha [K05175]
GABRA4 (138081967): gamma-aminobutyric acid receptor subunit alpha [K05175]
GABRA6 (138085413): gamma-aminobutyric acid receptor subunit alpha [K05175]
GABRA1 (138085482): gamma-aminobutyric acid receptor subunit alpha [K05175]
GABRA5 (138094919): gamma-aminobutyric acid receptor subunit alpha [K05175]
GABRB1 (138082071): gamma-aminobutyric acid receptor subunit beta [K05181]
GABRB2 (138085769): gamma-aminobutyric acid receptor subunit beta [K05181]
GABRB3 (138095195): gamma-aminobutyric acid receptor subunit beta [K05181]
GABRD (138090764): gamma-aminobutyric acid receptor subunit delta [K05184]
GABRE (138070922): gamma-aminobutyric acid receptor subunit epsilon [K05185]
GABRG1 (138081981): gamma-aminobutyric acid receptor subunit gamma [K05186]
GABRG2 (138085280): gamma-aminobutyric acid receptor subunit gamma [K05186]
GABRG3 (138095112): gamma-aminobutyric acid receptor subunit gamma [K05186]
GABRP (138094638): gamma-aminobutyric acid receptor subunit pi [K05189]
GABRR3 (138088056): gamma-aminobutyric acid receptor subunit rho [K05190]
GABRR1 (138089671): gamma-aminobutyric acid receptor subunit rho [K05190]
GABRR2 (138089676): gamma-aminobutyric acid receptor subunit rho [K05190]
GABRQ (138071479): gamma-aminobutyric acid receptor subunit theta [K05192]
GLRA1 (138085829): glycine receptor alpha-1 [K05193]
GLRA3 (138081138): glycine receptor alpha-3 [K05195]
GLRB (138093795): glycine receptor beta [K05196]
GRIA1 (138086387): glutamate receptor 1 [K05197]
GRIA2 (138093863): glutamate receptor 2 [K05198]
GRIA3 (138071212): glutamate receptor 3 [K05199]
GRIA4 (138092842): glutamate receptor 4 [K05200]
GRIK1 (138075581): glutamate receptor, ionotropic kainate 1 [K05201]
GRIK2 (138089968): glutamate receptor, ionotropic kainate 2 [K05202]
GRIK3 (138072607): glutamate receptor, ionotropic kainate 3 [K05203]
GRIK4 (138092392): glutamate receptor, ionotropic kainate 4 [K05204]
GRIK5 (138097010): glutamate receptor, ionotropic kainate 5 [K05205]
GRIN1 (138093089): glutamate receptor ionotropic, NMDA 1 [K05208]
GRIN2A (138075961): glutamate receptor ionotropic, NMDA 2A [K05209]
GRIN2B (138078243): glutamate receptor ionotropic, NMDA 2B [K05210]
GRIN2C (138084158): glutamate receptor ionotropic, NMDA 2C [K05211]
GRIN2D (138096250): glutamate receptor ionotropic, NMDA 2D [K05212]
GRIN3A (138081420): glutamate receptor ionotropic, NMDA 3A [K05213]
GRIN3B (138086282): glutamate receptor ionotropic, NMDA 3B [K05214]
P2RX2 (138093769): P2X purinoceptor 2 [K05216]
P2RX3 (138092915): P2X purinoceptor 3 [K05217]
P2RX4 (138093785): P2X purinoceptor 4 [K05218]
P2RX5 (138083056): P2X purinoceptor 5 [K05219]
P2RX6 (138093598): P2X purinoceptor 6 [K05221]
POMC (138087055): proopiomelanocortin [K05228]
AGRP (138097193): agouti related protein [K05231]
TAC1 (138080060): tachykinin 1 [K05239]
TAC3 (138079251): tachykinin 3 [K05240]
TAC4 (138083634): tachykinin 4 [K05241]
SLC1A2 (138092401): solute carrier family 1 (glial high affinity glutamate transporter), member 2 [K05613]
SLC1A3 (138094410): solute carrier family 1 (glial high affinity glutamate transporter), member 3 [K05614]
SLC1A6 (138085608): solute carrier family 1 (high affinity glutamate/aspartate transporter), member 6 [K05617]
SLC1A7 (138073177): solute carrier family 1 (glutamate transporter), member 7 [K05618]
DRD5 (138082364): dopamine receptor D5 [K05840]
PLCB2 (138074402): phosphatidylinositol phospholipase C, beta [K05858; EC 3.1.4.11]
PLCB3 (138082666): phosphatidylinositol phospholipase C, beta [K05858; EC 3.1.4.11]
PLCB1 (138091567): phosphatidylinositol phospholipase C, beta [K05858; EC 3.1.4.11]
PLCB4 (138091774): phosphatidylinositol phospholipase C, beta [K05858; EC 3.1.4.11]
ADCY1 (138080288): adenylate cyclase 1 [K08041; EC 4.6.1.1]
ADCY2 (138094475): adenylate cyclase 2 [K08042; EC 4.6.1.1]
ADCY3 (138072909): adenylate cyclase 3 [K08043; EC 4.6.1.1]
ADCY4 (138072361): adenylate cyclase 4 [K08044; EC 4.6.1.1]
ADCY5 (138086099): adenylate cyclase 5 [K08045; EC 4.6.1.1]
ADCY6 (138079008): adenylate cyclase 6 [K08046; EC 4.6.1.1]
ADCY7 (138096291): adenylate cyclase 7 [K08047; EC 4.6.1.1]
ADCY8 (138088430): adenylate cyclase 8 [K08048; EC 4.6.1.1]
ADCY9 (138076827): adenylate cyclase 9 [K08049; EC 4.6.1.1]
SLC18A2 (138070141): MFS transporter, DHA1 family, solute carrier family 18 (vesicular amine transporter), member A1/2 [K08155]
SLC18A1 (138081193): MFS transporter, DHA1 family, solute carrier family 18 (vesicular amine transporter), member A1/2 [K08155]
P2RY11 (138085744): P2Y purinoceptor 11 [K08387]
P2RY13 (138089482): P2Y purinoceptor 13 [K08388]
SLC17A8 (138077906): MFS transporter, ACS family, solute carrier family 17 (sodium-dependent inorganic phosphate cotransporter), member 6/7/8 [K12302]
SLC17A6 (138083868): MFS transporter, ACS family, solute carrier family 17 (sodium-dependent inorganic phosphate cotransporter), member 6/7/8 [K12302]
SLC17A7 (138096414): MFS transporter, ACS family, solute carrier family 17 (sodium-dependent inorganic phosphate cotransporter), member 6/7/8 [K12302]
SLC5A7 (138088008): solute carrier family 5 (high affinity choline transporter), member 7 [K14387]
SLC18A3 (138087830): MFS transporter, DHA1 family, solute carrier family 18 (vesicular acetylcholine transporter), member A3 [K14636]
SLC32A1 (138091864): solute carrier family 32 (vesicular inhibitory amino acid transporter) [K15015]
PDYN (138091847): proenkephalin B (prodynorphin) [K15840]
PRKCB (138077147): classical protein kinase C beta type [K19662; EC 2.7.11.13]
PRKCG (138095850): classical protein kinase C gamma type [K19663; EC 2.7.11.13]
OGFRL1 (138088547): opioid growth factor receptor [K27951]
OGFR (138091578): opioid growth factor receptor [K27951]

Name of this pathway: Neuroactive ligand signaling - Capricornis sumatraensis (Sumatran serow)
KEGG pathway csum04082
Class: Environmental Information Processing > Signaling molecules and interaction
